Proline biosynthesis in Leptospira biflexa strain Patoc 1 Ames

Genome GCF_000017605.1 (Spirochaetota); 3 of 4 orthologous groups present.

- ProB, Glutamate 5-kinase (COG0263; EC 2.7.2.11): LBF_RS08785 (WP_012388761.1, 287 aa)
- ProA, Gamma-glutamyl phosphate reductase (COG0014; EC 1.2.1.41): LBF_RS08790 (WP_012388762.1, 421 aa)
- ProC, Pyrroline-5-carboxylate reductase (COG0345; EC 1.5.1.2): LBF_RS06550 (WP_012476228.1, 263 aa)
Not found in this genome: OCDMu (COG2423)
